MapMan bin: Photosynthesis > photophosphorylation > cytochrome b6/f complex > component PetM/VII
Species: Trifolium pratense
Database: MapMan bin assignment (PLAZA 5.0)
Identifier: 1.1.2.7
Parent bin: Photosynthesis > photophosphorylation > cytochrome b6/f complex

Genes assigned to this bin (1):
- TPR.G40836
